MapMan bin: RNA processing > pre-mRNA splicing > U2-type-intron-specific major spliceosome > U2 small nuclear ribonucleoprotein particle (snRNP) > splicing factor 3B complex > component SF3B5
Species: Cenchrus purpureus
Database: MapMan bin assignment (PLAZA 5.0)
Identifier: 16.2.1.2.4.5
Parent bin: RNA processing > pre-mRNA splicing > U2-type-intron-specific major spliceosome > U2 small nuclear ribonucleoprotein particle (snRNP) > splicing factor 3B complex

Genes assigned to this bin (9):
GWHGAORA052242, GWHGAORA002013, GWHGAORA049207, GWHGAORA036535, GWHGAORA036555, GWHGAORA049287, GWHGAORA049262, GWHGAORA006568, GWHGAORA006545
